Pyruvate fermentation to lactate in Brochothrix campestris FSL F6-1037

Class: Fermentation. Proteins placed by automatic annotation (unreviewed entries).

Sub-pathway: (S)-lactate from pyruvate
Step 1 of 1: L-lactate dehydrogenase (EC 1.1.1.27). Genes: ldh (BCAMP_12150, W7CFK8), ldh (BCAMP_11200, W7CGK6)
  (S)-lactate + NAD(+) = pyruvate + NADH + H(+) [RHEA:23444]
